Organism: Acidipila rosea. Proteins placed by automatic annotation (unreviewed entries).

Sub-pathway: heme O from protoheme
Step 1 of 1: heme o synthase (EC 2.5.1.141). Genes: ctaB (C7378_1957, A0A4R1L7X2)
  heme b + (2E,6E)-farnesyl diphosphate + H2O = Fe(II)-heme o + diphosphate [RHEA:28070]

Pathway: heme O biosynthesis (porphyrin-containing compound metabolism) in Acidipila rosea.
